One subsystem of fwgem Scytosiphon promiscuus MALE, a genome-scale metabolic model of Scytosiphon promiscuus: 5 reactions and 15 genes.

1. FPGS
   a tetrahydrofolate + L-glutamate + ATP => a tetrahydrofolate + ADP + phosphate  (cytosol)
   Genes: (S_promiscuus_M_contig3_8766_1 and S_promiscuus_M_contig3_8768_1) or (S_promiscuus_M_contig8_17957_1) or (S_promiscuus_M_contig2_5197_1) or (S_promiscuus_M_contig24_7169_1) or (S_promiscuus_M_contig28_8102_1) or (S_promiscuus_M_contig2_4941_1) or (S_promiscuus_M_contig3_8766_1) or (S_promiscuus_M_contig3_8768_1) or (S_promiscuus_M_contig1_676_1)

2. Formate:tetrahydrofolate ligase (ADP-forming)
   a tetrahydrofolate + ATP + formate => an N10-formyltetrahydrofolate + ADP + phosphate  (cytosol)
   Genes: (S_promiscuus_M_contig38_11764_1) or (S_promiscuus_M_contig4_12437_1) or (S_promiscuus_M_contig5_14836_1) or (S_promiscuus_M_contig11_1699_1)

3. FORMYLTHFGLUSYNTH-RXN
   an N10-formyltetrahydrofolate + L-glutamate + ATP => an N10-formyltetrahydrofolate + ADP + phosphate  (cytosol)
   Genes: (S_promiscuus_M_contig8_17957_1) or (S_promiscuus_M_contig2_5197_1) or (S_promiscuus_M_contig24_7169_1) or (S_promiscuus_M_contig28_8102_1) or (S_promiscuus_M_contig2_4941_1) or (S_promiscuus_M_contig3_8766_1) or (S_promiscuus_M_contig3_8766_1 and S_promiscuus_M_contig3_8768_1) or (S_promiscuus_M_contig3_8768_1) or (S_promiscuus_M_contig1_676_1)

4. 5,10-Methylenetetrahydrofolate:glycine hydroxymethyltransferase
   L-serine + a tetrahydrofolate <=> glycine + a 5,10-methylenetetrahydrofolate + H2O  (cytosol)
   Genes: (S_promiscuus_M_contig4_12248_1) or (S_promiscuus_M_contig56_15695_1) or (S_promiscuus_M_contig26_7518_1) or (S_promiscuus_M_contig26_7518_1 and S_promiscuus_M_contig56_15695_1)

5. RXN0-2921
   a 5,10-methylenetetrahydrofolate + L-glutamate + ATP => a 5,10-methylenetetrahydrofolate + ADP + phosphate  (cytosol)
   Genes: (S_promiscuus_M_contig2_4941_1) or (S_promiscuus_M_contig2_5197_1) or (S_promiscuus_M_contig24_7169_1) or (S_promiscuus_M_contig8_17957_1) or (S_promiscuus_M_contig3_8768_1) or (S_promiscuus_M_contig28_8102_1) or (S_promiscuus_M_contig3_8766_1 and S_promiscuus_M_contig3_8768_1) or (S_promiscuus_M_contig1_676_1) or (S_promiscuus_M_contig3_8766_1)

Genes: S_promiscuus_M_contig3_8766_1, S_promiscuus_M_contig3_8768_1, S_promiscuus_M_contig8_17957_1, S_promiscuus_M_contig2_5197_1, S_promiscuus_M_contig24_7169_1, S_promiscuus_M_contig28_8102_1, S_promiscuus_M_contig2_4941_1, S_promiscuus_M_contig1_676_1, S_promiscuus_M_contig38_11764_1, S_promiscuus_M_contig4_12437_1, S_promiscuus_M_contig5_14836_1, S_promiscuus_M_contig11_1699_1, S_promiscuus_M_contig4_12248_1, S_promiscuus_M_contig56_15695_1, S_promiscuus_M_contig26_7518_1

Subsystem: folate polyglutamylation